Organism: Candidatus Methanospirare jalkutatii, genome GCA_025962715.1 (Euryarchaeota); 1 of 46 orthologous groups of one pathway present.

- Csm3, CRISPR-Cas system type III CSM-effector complex subunit Csm3, RAMP superfamily Cas7 group (COG1337): N2V74_02240 (UYZ40533.1, 302 aa), N2V74_03620 (UYZ40795.1, 302 aa)
Not found in this genome: Cas3 (COG1203), Csm5 (COG1332), Cmr4 (COG1336), Cas2 (COG1343), Cas10 (COG1353), Cmr1 (COG1367), Csm2 (COG1421), Cas4 (COG1468), Csx1 (COG1517), Cas1 (COG1518), Csm4 (COG1567), Cas6 (COG1583), Cmr6 (COG1604), Cas5 (COG1688), Cmr3 (COG1769), Cas7 (COG1857), Cas3 (COG2254), Cmr5 (COG3337), Csa3 (COG3415), Cas9 (COG3513), Cas7 (COG3649), Csm6 (COG4006), Cas4 (COG4343), Cas6a (COG5551), Cas10d (COG5930), Cas12a (COG5931), Cas3f (COG5932), Cas5f (COG5933), Cas6e (COG5934), Cas6f (COG5935), Cas7f (COG5936), Cas8a4 (COG5937), Cas8b1 (COG5938), Cas8b2 (COG5939), Cas8b3 (COG5940), Cas8c (COG5941), Cas8e (COG5942), Cas8f (COG5943), Cas8g1 (COG5944), Csb1gr7 (COG5945), Csb5gr5 (COG5946), Csc1gr5 (COG5947), Csc2gr7 (COG5948), Cse2gr11 (COG5949), Csx10gr5 (COG5950)

Pathway or system: CRISPR-Cas system.
